Organism: Candidatus Odinarchaeum yellowstonii, genome GCA_001940665.2 (Asgardarchaeota); 17 of 33 orthologous groups of one pathway present.

- RplA, Ribosomal protein L1 (COG0081): OdinLCB4_002550 (WEU40816.1, 225 aa)
- RplB, Ribosomal protein L2 (COG0090): OdinLCB4_003480 (WEU40978.1, 242 aa)
- RplC, Ribosomal protein L3 (COG0087): OdinLCB4_003495 (WEU40980.1, 334 aa)
- RplD, Ribosomal protein L4 (COG0088): OdinLCB4_003490 (WEU41057.1, 257 aa)
- RplE, Ribosomal protein L5 (COG0094): OdinLCB4_005100 (WEU39850.1, 179 aa)
- RplF, Ribosomal protein L6P/L9E (COG0097): OdinLCB4_005115 (WEU39853.1, 189 aa)
- RplJ, Ribosomal protein L10 (COG0244): OdinLCB4_002555 (WEU40817.1, 291 aa)
- RplK, Ribosomal protein L11 (COG0080): OdinLCB4_002545 (WEU40815.1, 159 aa)
- RplM, Ribosomal protein L13 (COG0102): OdinLCB4_004245 (WEU39703.1, 147 aa)
- RplN, Ribosomal protein L14 (COG0093): OdinLCB4_005085 (WEU39847.1, 162 aa)
- RplO, Ribosomal protein L15 (COG0200): OdinLCB4_005150 (WEU39859.1, 147 aa)
- RplP, Ribosomal protein L16/L10AE (COG0197): OdinLCB4_003965 (WEU39650.1, 176 aa)
- RplV, Ribosomal protein L22 (COG0091): OdinLCB4_005060 (WEU39843.1, 162 aa)
- RplW, Ribosomal protein L23 (COG0089): OdinLCB4_003485 (WEU40979.1, 86 aa)
- RplX, Ribosomal protein L24 (COG0198): OdinLCB4_005090 (WEU39848.1, 121 aa)
- RpmC, Ribosomal protein L29 (COG0255): OdinLCB4_005070 (WEU41077.1, 66 aa)
- RpmD, Ribosomal protein L30/L7E (COG1841): OdinLCB4_005140 (WEU39857.1, 159 aa)
Not found in this genome: RplI (COG0359), RplL (COG0222), RplQ (COG0203), RplR (COG0256), RplS (COG0335), RplT (COG0292), RplU (COG0261), RplY (COG1825), RpmA (COG0211), RpmB (COG0227), RpmE (COG0254), RpmF (COG0333), RpmG (COG0267), RpmH (COG0230), RpmI (COG0291), RpmJ (COG0257)

Pathway or system: Ribosome 50S subunit.
